EMBL GEMs Legionella fairfieldensis ATCC 49588: Glycerophospholipid metabolism
Organism: Legionella fairfieldensis ATCC 49588
106 reactions and 15 genes.
The model file names no subsystems; reactions are grouped by the subsystem or pathway that their identifiers have in BiGG, VMH, KEGG or MetaCyc, so a group may be only a fragment of its pathway.

1. Acyl-(acyl carrier protein):phosphate acyltransferase (C12:0)
   Dodecanoyl-ACP (n-C12:0ACP) + H+ + Phosphate → Acyl carrier protein + Dodecanoly-phosphate (n-C12:0)  (cytosol)
   Genes: WP_028387844.1 or (WP_028387844.1 and WP_028387848.1)

2. Acyl-phosphate:glycerol-3-phosphate acyltransferase (C12:0)
   Dodecanoly-phosphate (n-C12:0) + Glycerol 3-phosphate → 1-dodecanoyl-sn-glycerol 3-phosphate + H+ + Phosphate  (cytosol)
   Genes: WP_084273750.1

3. 1-tetradecanoyl-sn-glycerol 3-phosphate O-acyltransferase (n-C12:0), EC 2.3.1.51
   1-dodecanoyl-sn-glycerol 3-phosphate + Dodecanoyl-ACP (n-C12:0ACP) → Acyl carrier protein + 1,2-didodecanoyl-sn-glycerol 3-phosphate  (cytosol)
   Genes: WP_028388194.1

4. CDP-diacylglycerol synthetase (n-C12:0), EC 2.7.7.41
   CTP + H+ + 1,2-didodecanoyl-sn-glycerol 3-phosphate → CDP-1,2-didodecanoylglycerol + Diphosphate  (cytosol)
   Genes: WP_028388319.1

5. Phosphatidylglycerol synthase (n-C12:0), EC 2.7.8.5
   CDP-1,2-didodecanoylglycerol + Glycerol 3-phosphate → CMP + H+ + Phosphatidylglycerophosphate (didodecanoyl, n-C12:0)  (cytosol)
   Genes: WP_028388310.1 or WP_028389124.1

6. Phosphatidylglycerol phosphate phosphatase (n-C14:0), EC 3.1.3.27
   H2O + Phosphatidylglycerophosphate (didodecanoyl, n-C12:0) → Phosphatidylglycerol (didodecanoyl, n-C12:0) + Phosphate  (cytosol)
   Genes: WP_028387760.1

7. Phosphatidylserine syntase (n-C12:0), EC 2.7.8.8
   CDP-1,2-didodecanoylglycerol + L-Serine → CMP + H+ + Phosphatidylserine (didodecanoyl, n-C12:0)  (cytosol)
   Genes: WP_028388604.1

8. Phosphatidylserine decarboxylase (n-C12:0), EC 4.1.1.65
   H+ + Phosphatidylserine (didodecanoyl, n-C12:0) → CO2 + Phosphatidylethanolamine (didodecanoyl, n-C12:0)  (cytosol)
   Genes: WP_028389398.1

9. Acylphosphatase (C12:0)
   Dodecanoly-phosphate (n-C12:0) + H2O → Dodecanoate (n-C12:0) + 2 H+ + Phosphate  (cytosol)
   Genes: WP_028389507.1

10. Acyl-(acyl carrier protein):phosphate acyltransferase (C14:0)
   H+ + Myristoyl-ACP (n-C14:0ACP) + Phosphate → Acyl carrier protein + Tetradecanoyl-phosphate (n-C14:0)  (cytosol)
   Genes: WP_028387844.1 or (WP_028387844.1 and WP_028387848.1)

11. Acyl-phosphate:glycerol-3-phosphate acyltransferase (C14:0)
   Glycerol 3-phosphate + Tetradecanoyl-phosphate (n-C14:0) → 1-tetradecanoyl-sn-glycerol 3-phosphate + H+ + Phosphate  (cytosol)
   Genes: WP_084273750.1

12. 1-tetradecanoyl-sn-glycerol 3-phosphate O-acyltransferase (n-C14:0), EC 2.3.1.51
   1-tetradecanoyl-sn-glycerol 3-phosphate + Myristoyl-ACP (n-C14:0ACP) → Acyl carrier protein + 1,2-ditetradecanoyl-sn-glycerol 3-phosphate  (cytosol)
   Genes: WP_028388194.1

13. CDP-diacylglycerol synthetase (n-C14:0), EC 2.7.7.41
   CTP + H+ + 1,2-ditetradecanoyl-sn-glycerol 3-phosphate → CDP-1,2-ditetradecanoylglycerol + Diphosphate  (cytosol)

14. Phosphatidylglycerol synthase (n-C14:0)
   CDP-1,2-ditetradecanoylglycerol + Glycerol 3-phosphate → CMP + H+ + Phosphatidylglycerophosphate (ditetradecanoyl, n-C14:0)  (cytosol)
   Genes: WP_028389124.1

15. Phosphatidylglycerol phosphate phosphatase (n-C14:0)
   H2O + Phosphatidylglycerophosphate (ditetradecanoyl, n-C14:0) → Phosphatidylglycerol (ditetradecanoyl, n-C14:0) + Phosphate  (cytosol)
   Genes: WP_028387760.1

16. Acylphosphatase (C14:0)
   H2O + Tetradecanoyl-phosphate (n-C14:0) → 2 H+ + Phosphate + Tetradecanoate (n-C14:0)  (cytosol)
   Genes: WP_028389507.1

17. 2-acyl-glycerophospho-ethanolamine acyltransferase (n-C14:0)
   2-Acyl-sn-glycero-3-phosphoethanolamine (n-C14:0) + ATP + Tetradecanoate (n-C14:0) → AMP + Phosphatidylethanolamine (ditetradecanoyl, n-C14:0) + Diphosphate  (cytosol)

18. Acyl-(acyl carrier protein):phosphate acyltransferase (C14:1)
   H+ + Phosphate + Cis-tetradec-7-enoyl-[acyl-carrier protein] (n-C14:1) → Acyl carrier protein + Tetradecanoyl-phosphate (n-C14:1)  (cytosol)
   Genes: WP_028387844.1 or (WP_028387844.1 and WP_028387848.1)

19. Acyl-phosphate:glycerol-3-phosphate acyltransferase (C14:1)
   Glycerol 3-phosphate + Tetradecanoyl-phosphate (n-C14:1) → 1-tetradec-7-enoyl-sn-glycerol 3-phosphate + H+ + Phosphate  (cytosol)
   Genes: WP_084273750.1

20. 1-tetradec-7-enoyl-sn-glycerol 3-phosphate O-acyltransferase (n-C14:1), EC 2.3.1.51
   1-tetradec-7-enoyl-sn-glycerol 3-phosphate + Cis-tetradec-7-enoyl-[acyl-carrier protein] (n-C14:1) → Acyl carrier protein + 1,2-ditetradec-7-enoyl-sn-glycerol 3-phosphate  (cytosol)
   Genes: WP_028388194.1

21. CDP-diacylglycerol synthetase (n-C14:1), EC 2.7.7.41
   CTP + H+ + 1,2-ditetradec-7-enoyl-sn-glycerol 3-phosphate → CDP-1,2-ditetradec-7-enoylglycerol + Diphosphate  (cytosol)

22. Phosphatidylglycerol synthase (n-C14:1)
   CDP-1,2-ditetradec-7-enoylglycerol + Glycerol 3-phosphate → CMP + H+ + Phosphatidylglycerophosphate (ditetradec-7-enoyl, n-C14:1)  (cytosol)
   Genes: WP_028389124.1

23. Phosphatidylglycerol phosphate phosphatase (n-C14:1)
   H2O + Phosphatidylglycerophosphate (ditetradec-7-enoyl, n-C14:1) → Phosphatidylglycerol (ditetradec-7-enoyl, n-C14:1) + Phosphate  (cytosol)
   Genes: WP_028387760.1

24. Acylphosphatase (C14:1)
   H2O + Tetradecanoyl-phosphate (n-C14:1) → 2 H+ + Phosphate + Tetradecenoate (n-C14:1)  (cytosol)
   Genes: WP_028389507.1

25. 2-acyl-glycerophospho-ethanolamine acyltransferase (n-C14:1)
   2-Acyl-sn-glycero-3-phosphoethanolamine (n-C14:1) + ATP + Tetradecenoate (n-C14:1) → AMP + Phosphatidylethanolamine (ditetradec-7-enoyl, n-C14:1) + Diphosphate  (cytosol)

26. Acyl-(acyl carrier protein):phosphate acyltransferase (C16:0)
   H+ + Palmitoyl-ACP (n-C16:0ACP) + Phosphate → Acyl carrier protein + Hexadecanoyl-phosphate (n-C16:0)  (cytosol)
   Genes: WP_028387844.1 or (WP_028387844.1 and WP_028387848.1)

27. Acyl-phosphate:glycerol-3-phosphate acyltransferase (C16:0)
   Glycerol 3-phosphate + Hexadecanoyl-phosphate (n-C16:0) → 1-hexadecanoyl-sn-glycerol 3-phosphate + H+ + Phosphate  (cytosol)
   Genes: WP_084273750.1

28. 1-hexadecanoyl-sn-glycerol 3-phosphate O-acyltransferase (n-C16:0), EC 2.3.1.51
   1-hexadecanoyl-sn-glycerol 3-phosphate + Palmitoyl-ACP (n-C16:0ACP) → Acyl carrier protein + 1,2-dihexadecanoyl-sn-glycerol 3-phosphate  (cytosol)
   Genes: WP_028388194.1

29. CDP-diacylglycerol synthetase (n-C16:0), EC 2.7.7.41
   CTP + H+ + 1,2-dihexadecanoyl-sn-glycerol 3-phosphate → CDP-1,2-dihexadecanoylglycerol + Diphosphate  (cytosol)
   Genes: WP_028388319.1

30. Phosphatidylglycerol synthase (n-C16:0), EC 2.7.8.5
   CDP-1,2-dihexadecanoylglycerol + Glycerol 3-phosphate → CMP + H+ + Phosphatidylglycerophosphate (dihexadecanoyl, n-C16:0)  (cytosol)
   Genes: WP_028388310.1 or WP_028389124.1

31. Phosphatidylglycerol phosphate phosphatase (n-C16:0), EC 3.1.3.27
   H2O + Phosphatidylglycerophosphate (dihexadecanoyl, n-C16:0) → Phosphatidylglycerol (dihexadecanoyl, n-C16:0) + Phosphate  (cytosol)
   Genes: WP_028387760.1

32. Phosphatidylserine syntase (n-C16:0), EC 2.7.8.8
   CDP-1,2-dihexadecanoylglycerol + L-Serine → CMP + H+ + Phosphatidylserine (dihexadecanoyl, n-C16:0)  (cytosol)
   Genes: WP_028388604.1

33. Phosphatidylserine decarboxylase (n-C16:0), EC 4.1.1.65
   H+ + Phosphatidylserine (dihexadecanoyl, n-C16:0) → CO2 + Phosphatidylethanolamine (dihexadecanoyl, n-C16:0)  (cytosol)
   Genes: WP_028389398.1

34. Acylphosphatase (C16:0)
   H2O + Hexadecanoyl-phosphate (n-C16:0) → 2 H+ + Hexadecanoate (n-C16:0) + Phosphate  (cytosol)
   Genes: WP_028389507.1

35. Acyl-(acyl carrier protein):phosphate acyltransferase (C16:1)
   H+ + Cis-hexadec-9-enoyl-[acyl-carrier protein] (n-C16:1) + Phosphate → Acyl carrier protein + Hexadecanoyl-phosphate (n-C16:1)  (cytosol)
   Genes: WP_028387844.1 or (WP_028387844.1 and WP_028387848.1)

36. Acyl-phosphate:glycerol-3-phosphate acyltransferase (C16:1)
   Glycerol 3-phosphate + Hexadecanoyl-phosphate (n-C16:1) → 1-hexadec-9-enoyl-sn-glycerol 3-phosphate + H+ + Phosphate  (cytosol)
   Genes: WP_084273750.1

37. 1-hexadec-7-enoyl-sn-glycerol 3-phosphate O-acyltransferase (n-C16:1), EC 2.3.1.51
   1-hexadec-9-enoyl-sn-glycerol 3-phosphate + Cis-hexadec-9-enoyl-[acyl-carrier protein] (n-C16:1) → Acyl carrier protein + 1,2-dihexadec-9-enoyl-sn-glycerol 3-phosphate  (cytosol)
   Genes: WP_028388194.1

38. CDP-diacylglycerol synthetase (n-C16:1), EC 2.7.7.41
   CTP + H+ + 1,2-dihexadec-9-enoyl-sn-glycerol 3-phosphate → CDP-1,2-dihexadec-9-enoylglycerol + Diphosphate  (cytosol)
   Genes: WP_028388319.1

39. Phosphatidylglycerol synthase (n-C16:1), EC 2.7.8.5
   CDP-1,2-dihexadec-9-enoylglycerol + Glycerol 3-phosphate → CMP + H+ + Phosphatidylglycerophosphate (dihexadec-9-enoyl, n-C16:1)  (cytosol)
   Genes: WP_028388310.1 or WP_028389124.1

40. Phosphatidylglycerol phosphate phosphatase (n-C16:1), EC 3.1.3.27
   H2O + Phosphatidylglycerophosphate (dihexadec-9-enoyl, n-C16:1) → Phosphatidylglycerol (dihexadec-9-enoyl, n-C16:1) + Phosphate  (cytosol)
   Genes: WP_028387760.1

41. Phosphatidylserine syntase (n-C16:1), EC 2.7.8.8
   CDP-1,2-dihexadec-9-enoylglycerol + L-Serine → CMP + H+ + Phosphatidylserine (dihexadec-9-enoyl, n-C16:1)  (cytosol)
   Genes: WP_028388604.1

42. Phosphatidylserine decarboxylase (n-C16:1), EC 4.1.1.65
   H+ + Phosphatidylserine (dihexadec-9-enoyl, n-C16:1) → CO2 + Phosphatidylethanolamine (dihexadec-9enoyl, n-C16:1)  (cytosol)
   Genes: WP_028389398.1

43. Acyl-(acyl carrier protein):phosphate acyltransferase (C18:0)
   H+ + Octadecanoyl-ACP (n-C18:0ACP) + Phosphate → Acyl carrier protein + Octadecanoyl-phosphate (n-C18:0)  (cytosol)
   Genes: WP_028387844.1 or (WP_028387844.1 and WP_028387848.1)

44. Acyl-phosphate:glycerol-3-phosphate acyltransferase (C18:0)
   Glycerol 3-phosphate + Octadecanoyl-phosphate (n-C18:0) → 1-octadecanoyl-sn-glycerol 3-phosphate + H+ + Phosphate  (cytosol)
   Genes: WP_084273750.1

45. 1-octadecanoyl-sn-glycerol 3-phosphate O-acyltransferase (n-C18:0), EC 2.3.1.51
   1-octadecanoyl-sn-glycerol 3-phosphate + Octadecanoyl-ACP (n-C18:0ACP) → Acyl carrier protein + 1,2-dioctadecanoyl-sn-glycerol 3-phosphate  (cytosol)
   Genes: WP_028388194.1

46. CDP-diacylglycerol synthetase (n-C18:0), EC 2.7.7.41
   CTP + H+ + 1,2-dioctadecanoyl-sn-glycerol 3-phosphate → CDP-1,2-dioctadecanoylglycerol + Diphosphate  (cytosol)
   Genes: WP_028388319.1

47. Phosphatidylglycerol synthase (n-C18:0), EC 2.7.8.5
   CDP-1,2-dioctadecanoylglycerol + Glycerol 3-phosphate → CMP + H+ + Phosphatidylglycerophosphate (dioctadecanoyl, n-C18:0)  (cytosol)
   Genes: WP_028388310.1 or WP_028389124.1

48. Phosphatidylglycerol phosphate phosphatase (n-C18:0), EC 3.1.3.27
   H2O + Phosphatidylglycerophosphate (dioctadecanoyl, n-C18:0) → Phosphatidylglycerol (dioctadecanoyl, n-C18:0) + Phosphate  (cytosol)
   Genes: WP_028387760.1

49. Phosphatidylserine syntase (n-C18:0), EC 2.7.8.8
   CDP-1,2-dioctadecanoylglycerol + L-Serine → CMP + H+ + Phosphatidylserine (dioctadecanoyl, n-C18:0)  (cytosol)
   Genes: WP_028388604.1

50. Phosphatidylserine decarboxylase (n-C18:0), EC 4.1.1.65
   H+ + Phosphatidylserine (dioctadecanoyl, n-C18:0) → CO2 + Phosphatidylethanolamine (dioctadecanoyl, n-C18:0)  (cytosol)
   Genes: WP_028389398.1

51. Acylphosphatase (C18:0)
   H2O + Octadecanoyl-phosphate (n-C18:0) → 2 H+ + Octadecanoate (n-C18:0) + Phosphate  (cytosol)
   Genes: WP_028389507.1

52. Acyl-(acyl carrier protein):phosphate acyltransferase (C18:1)
   H+ + Cis-octadec-11-enoyl-[acyl-carrier protein] (n-C18:1) + Phosphate → Acyl carrier protein + Octadecanoyl-phosphate (n-C18:1)  (cytosol)
   Genes: WP_028387844.1 or (WP_028387844.1 and WP_028387848.1)

53. Acyl-phosphate:glycerol-3-phosphate acyltransferase (C18:1)
   Glycerol 3-phosphate + Octadecanoyl-phosphate (n-C18:1) → 1-octadec-11-enoyl-sn-glycerol 3-phosphate + H+ + Phosphate  (cytosol)
   Genes: WP_084273750.1

54. 1-octadec-7-enoyl-sn-glycerol 3-phosphate O-acyltransferase (n-C18:1), EC 2.3.1.51
   1-octadec-11-enoyl-sn-glycerol 3-phosphate + Cis-octadec-11-enoyl-[acyl-carrier protein] (n-C18:1) → Acyl carrier protein + 1,2-dioctadec-11-enoyl-sn-glycerol 3-phosphate  (cytosol)
   Genes: WP_028388194.1

55. CDP-diacylglycerol synthetase (n-C18:1), EC 2.7.7.41
   CTP + H+ + 1,2-dioctadec-11-enoyl-sn-glycerol 3-phosphate → CDP-1,2-dioctadec-11-enoylglycerol + Diphosphate  (cytosol)
   Genes: WP_028388319.1

56. Phosphatidylglycerol synthase (n-C18:1), EC 2.7.8.5
   CDP-1,2-dioctadec-11-enoylglycerol + Glycerol 3-phosphate → CMP + H+ + Phosphatidylglycerophosphate (dioctadec-11-enoyl, n-C18:1)  (cytosol)
   Genes: WP_028388310.1 or WP_028389124.1

57. Phosphatidylglycerol phosphate phosphatase (n-C18:1), EC 3.1.3.27
   H2O + Phosphatidylglycerophosphate (dioctadec-11-enoyl, n-C18:1) → Phosphatidylglycerol (dioctadec-11-enoyl, n-C18:1) + Phosphate  (cytosol)
   Genes: WP_028387760.1

58. Phosphatidylserine syntase (n-C18:1), EC 2.7.8.8
   CDP-1,2-dioctadec-11-enoylglycerol + L-Serine → CMP + H+ + Phosphatidylserine (dioctadec-11-enoyl, n-C18:1)  (cytosol)
   Genes: WP_028388604.1

59. Phosphatidylserine decarboxylase (n-C18:1), EC 4.1.1.65
   H+ + Phosphatidylserine (dioctadec-11-enoyl, n-C18:1) → CO2 + Phosphatidylethanolamine (dioctadec-11-enoyl, n-C18:1)  (cytosol)
   Genes: WP_028389398.1

60. Diacylglycerol kinase (n-C14:1)
   1,2-Diacyl-sn-glycerol (ditetradec-7-enoyl, n-C14:1) + ATP → ADP + H+ + 1,2-ditetradec-7-enoyl-sn-glycerol 3-phosphate  (cytosol)

61. Glycerol-3-phosphate dehydrogenase (NADP), EC 1.1.1.94
   Dihydroxyacetone phosphate + H+ + NADPH → Glycerol 3-phosphate + NADP+  (cytosol)
   Genes: WP_028388148.1

62. Glycerophosphodiester phosphodiesterase (Glycerophosphocholine), EC 3.1.4.46
   Sn-Glycero-3-phosphocholine + H2O → Choline + Glycerol 3-phosphate + H+  (cytosol)
   Genes: WP_028387568.1 or WP_035918566.1 or WP_035918644.1

63. Glycerophosphodiester phosphodiesterase (Glycerophosphoethanolamine), EC 3.1.4.46
   Sn-Glycero-3-phosphoethanolamine + H2O → Ethanolamine + Glycerol 3-phosphate + H+  (cytosol)
   Genes: WP_028387568.1 or WP_035918566.1

64. Glycerophosphodiester phosphodiesterase (Glycerophosphoserine), EC 3.1.4.46
   Glycerophosphoserine + H2O → Glycerol 3-phosphate + H+ + L-Serine  (cytosol)
   Genes: WP_028387568.1

65. Glycerophosphodiester phosphodiesterase (Glycerophosphoglycerol), EC 3.1.4.46
   Glycerophosphoglycerol + H2O → Glycerol + Glycerol 3-phosphate + H+  (cytosol)
   Genes: WP_028387568.1

66. Glycerophosphodiester phosphodiesterase (Glycerophosphoinositol), EC 3.1.4.44
   Sn-Glycero-3-phospho-1-inositol + H2O → Glycerol 3-phosphate + H+ + Myo-Inositol  (cytosol)
   Genes: WP_028387568.1

67. Phosphatidate phosphatase (periplasmic, n-C14:1)
   H2O + 1,2-ditetradec-7-enoyl-sn-glycerol 3-phosphate → 1,2-Diacyl-sn-glycerol (ditetradec-7-enoyl, n-C14:1) + Phosphate  (periplasm)

68. Phosphatidylglycerol phosphate phosphatase (periplasm, n-C14:0), EC 3.1.3.27
   H2O + Phosphatidylglycerophosphate (didodecanoyl, n-C12:0) → Phosphatidylglycerol (didodecanoyl, n-C12:0) + Phosphate  (periplasm)
   Genes: WP_028387760.1

69. Phospholipase A2 (phosphatidylglycerol, n-C12:0) (periplasm)
   H2O + Phosphatidylglycerol (didodecanoyl, n-C12:0) → 1-Acyl-sn-glycero-3-phosphoglycerol (n-C12:0) + Dodecanoate (n-C12:0) + H+  (periplasm)

70. Lysophospholipase L1 (2-acylglycerophosphoglycerol, n-C12:0) (periplasm)
   1-Acyl-sn-glycero-3-phosphoglycerol (n-C12:0) + H2O → Dodecanoate (n-C12:0) + Glycerophosphoglycerol + H+  (periplasm)

71. Phosphatidylglycerol phosphate phosphatase (periplasm, n-C14:0)
   H2O + Phosphatidylglycerophosphate (ditetradecanoyl, n-C14:0) → Phosphatidylglycerol (ditetradecanoyl, n-C14:0) + Phosphate  (periplasm)
   Genes: WP_028387760.1

72. Phospholipase A2 (phosphatidylglycerol, n-C14:0) (periplasm)
   H2O + Phosphatidylglycerol (ditetradecanoyl, n-C14:0) → 1-Acyl-sn-glycero-3-phosphoglycerol (n-C14:0) + H+ + Tetradecanoate (n-C14:0)  (periplasm)

73. Lysophospholipase L1 (2-acylglycerophosphoglycerol, n-C14:0) (periplasm)
   1-Acyl-sn-glycero-3-phosphoglycerol (n-C14:0) + H2O → Glycerophosphoglycerol + H+ + Tetradecanoate (n-C14:0)  (periplasm)

74. Phosphatidylglycerol phosphate phosphatase (periplasm, n-C14:1)
   H2O + Phosphatidylglycerophosphate (ditetradec-7-enoyl, n-C14:1) → Phosphatidylglycerol (ditetradec-7-enoyl, n-C14:1) + Phosphate  (periplasm)
   Genes: WP_028387760.1

75. Phospholipase A2 (phosphatidylglycerol, n-C14:1) (periplasm)
   H2O + Phosphatidylglycerol (ditetradec-7-enoyl, n-C14:1) → 1-Acyl-sn-glycero-3-phosphoglycerol (n-C14:1) + H+ + Tetradecenoate (n-C14:1)  (periplasm)

76. Lysophospholipase L1 (2-acylglycerophosphoglycerol, n-C14:1) (periplasm)
   1-Acyl-sn-glycero-3-phosphoglycerol (n-C14:1) + H2O → Glycerophosphoglycerol + H+ + Tetradecenoate (n-C14:1)  (periplasm)

77. Phosphatidylglycerol phosphate phosphatase (periplasm, n-C16:0), EC 3.1.3.27
   H2O + Phosphatidylglycerophosphate (dihexadecanoyl, n-C16:0) → Phosphatidylglycerol (dihexadecanoyl, n-C16:0) + Phosphate  (periplasm)
   Genes: WP_028387760.1

78. Phospholipase A2 (phosphatidylglycerol, n-C16:0) (periplasm)
   H2O + Phosphatidylglycerol (dihexadecanoyl, n-C16:0) → 1-Acyl-sn-glycero-3-phosphoglycerol (n-C16:0) + H+ + Hexadecanoate (n-C16:0)  (periplasm)

79. Lysophospholipase L1 (2-acylglycerophosphoglycerol, n-C16:0) (periplasm)
   1-Acyl-sn-glycero-3-phosphoglycerol (n-C16:0) + H2O → Glycerophosphoglycerol + H+ + Hexadecanoate (n-C16:0)  (periplasm)

80. Phosphatidylglycerol phosphate phosphatase (periplasm, n-C16:1), EC 3.1.3.27
   H2O + Phosphatidylglycerophosphate (dihexadec-9-enoyl, n-C16:1) → Phosphatidylglycerol (dihexadec-9-enoyl, n-C16:1) + Phosphate  (periplasm)
   Genes: WP_028387760.1

81. Phospholipase A2 (phosphatidylglycerol, n-C16:1) (periplasm)
   H2O + Phosphatidylglycerol (dihexadec-9-enoyl, n-C16:1) → 1-Acyl-sn-glycero-3-phosphoglycerol (n-C16:1) + H+ + Hexadecenoate (n-C16:1)  (periplasm)

82. Lysophospholipase L1 (2-acylglycerophosphoglycerol, n-C16:1) (periplasm)
   1-Acyl-sn-glycero-3-phosphoglycerol (n-C16:1) + H2O → Glycerophosphoglycerol + H+ + Hexadecenoate (n-C16:1)  (periplasm)

83. Phosphatidylglycerol phosphate phosphatase (periplasm, n-C18:0), EC 3.1.3.27
   H2O + Phosphatidylglycerophosphate (dioctadecanoyl, n-C18:0) → Phosphatidylglycerol (dioctadecanoyl, n-C18:0) + Phosphate  (periplasm)
   Genes: WP_028387760.1

84. Phospholipase A2 (phosphatidylglycerol, n-C18:0) (periplasm)
   H2O + Phosphatidylglycerol (dioctadecanoyl, n-C18:0) → 1-Acyl-sn-glycero-3-phosphoglycerol (n-C18:0) + H+ + Octadecanoate (n-C18:0)  (periplasm)

85. Lysophospholipase L1 (2-acylglycerophosphoglycerol, n-C18:0) (periplasm)
   1-Acyl-sn-glycero-3-phosphoglycerol (n-C18:0) + H2O → Glycerophosphoglycerol + H+ + Octadecanoate (n-C18:0)  (periplasm)

86. Phosphatidylglycerol phosphate phosphatase (periplasm, n-C18:1), EC 3.1.3.27
   H2O + Phosphatidylglycerophosphate (dioctadec-11-enoyl, n-C18:1) → Phosphatidylglycerol (dioctadec-11-enoyl, n-C18:1) + Phosphate  (periplasm)
   Genes: WP_028387760.1

87. Phospholipase A2 (phosphatidylglycerol, n-C18:1) (periplasm)
   H2O + Phosphatidylglycerol (dioctadec-11-enoyl, n-C18:1) → 1-Acyl-sn-glycero-3-phosphoglycerol (n-C18:1) + H+ + Octadecenoate (n-C18:1)  (periplasm)

88. Lysophospholipase L1 (2-acylglycerophosphoglycerol, n-C18:1) (periplasm)
   1-Acyl-sn-glycero-3-phosphoglycerol (n-C18:1) + H2O → Glycerophosphoglycerol + H+ + Octadecenoate (n-C18:1)  (periplasm)

89. Phospholipase A1 (phosphatidylethanolamine, n-C14:0) (periplasm)
   H2O + Phosphatidylethanolamine (ditetradecanoyl, n-C14:0) → 2-Acyl-sn-glycero-3-phosphoethanolamine (n-C14:0) + H+ + Tetradecanoate (n-C14:0)  (periplasm)

90. Phospholipase A1 (phosphatidylethanolamine, n-C14:1) (periplasm)
   H2O + Phosphatidylethanolamine (ditetradec-7-enoyl, n-C14:1) → 2-Acyl-sn-glycero-3-phosphoethanolamine (n-C14:1) + H+ + Tetradecenoate (n-C14:1)  (periplasm)

91. Phospholipase A2 (phosphatidate, n-C12:0) (periplasm), EC 3.1.1.4
   H2O + 1,2-didodecanoyl-sn-glycerol 3-phosphate → 1-dodecanoyl-sn-glycerol 3-phosphate + Dodecanoate (n-C12:0) + H+  (periplasm)

92. Lysophospholipase L1 (2-acylglycerophosphotidate, n-C12:0) (periplasm), EC 3.1.1.5
   1-dodecanoyl-sn-glycerol 3-phosphate + H2O → Dodecanoate (n-C12:0) + Glycerol 3-phosphate + H+  (periplasm)

93. Phospholipase A2 (phosphatidate, n-C14:0) (periplasm), EC 3.1.1.4
   H2O + 1,2-ditetradecanoyl-sn-glycerol 3-phosphate → 1-tetradecanoyl-sn-glycerol 3-phosphate + H+ + Tetradecanoate (n-C14:0)  (periplasm)

94. Lysophospholipase L1 (2-acylglycerophosphotidate, n-C14:0) (periplasm), EC 3.1.1.5
   1-tetradecanoyl-sn-glycerol 3-phosphate + H2O → Glycerol 3-phosphate + H+ + Tetradecanoate (n-C14:0)  (periplasm)

95. Phospholipase A2 (phosphatidate, n-C18:0) (periplasm), EC 3.1.1.4
   H2O + 1,2-dioctadecanoyl-sn-glycerol 3-phosphate → 1-octadecanoyl-sn-glycerol 3-phosphate + H+ + Octadecanoate (n-C18:0)  (periplasm)

96. Lysophospholipase L1 (2-acylglycerophosphotidate, n-C18:0) (periplasm), EC 3.1.1.5
   1-octadecanoyl-sn-glycerol 3-phosphate + H2O → Glycerol 3-phosphate + H+ + Octadecanoate (n-C18:0)  (periplasm)

97. Phospholipase A2 (phosphatidylethanolamine, n-C12:0) (periplasm)
   H2O + Phosphatidylethanolamine (didodecanoyl, n-C12:0) → 1-Acyl-sn-glycero-3-phosphoethanolamine (n-C12:0) + Dodecanoate (n-C12:0) + H+  (periplasm)

98. Lysophospholipase L1 (2-acylglycerophosphoethanolamine, n-C12:0) (periplasm)
   1-Acyl-sn-glycero-3-phosphoethanolamine (n-C12:0) + H2O → Dodecanoate (n-C12:0) + Sn-Glycero-3-phosphoethanolamine + H+  (periplasm)

99. Phospholipase A2 (phosphatidylethanolamine, n-C16:0) (periplasm)
   H2O + Phosphatidylethanolamine (dihexadecanoyl, n-C16:0) → 1-Acyl-sn-glycero-3-phosphoethanolamine (n-C16:0) + H+ + Hexadecanoate (n-C16:0)  (periplasm)

100. Lysophospholipase L1 (2-acylglycerophosphoethanolamine, n-C16:0) (periplasm)
   1-Acyl-sn-glycero-3-phosphoethanolamine (n-C16:0) + H2O → Sn-Glycero-3-phosphoethanolamine + H+ + Hexadecanoate (n-C16:0)  (periplasm)

101. Phospholipase A2 (phosphatidylethanolamine, n-C16:1) (periplasm)
   H2O + Phosphatidylethanolamine (dihexadec-9enoyl, n-C16:1) → 1-Acyl-sn-glycero-3-phosphoethanolamine (n-C16:1) + H+ + Hexadecenoate (n-C16:1)  (periplasm)

102. Lysophospholipase L1 (2-acylglycerophosphoethanolamine, n-C16:1) (periplasm)
   1-Acyl-sn-glycero-3-phosphoethanolamine (n-C16:1) + H2O → Sn-Glycero-3-phosphoethanolamine + H+ + Hexadecenoate (n-C16:1)  (periplasm)

103. Phospholipase A2 (phosphatidylethanolamine, n-C18:0) (periplasm)
   H2O + Phosphatidylethanolamine (dioctadecanoyl, n-C18:0) → 1-Acyl-sn-glycero-3-phosphoethanolamine (n-C18:0) + H+ + Octadecanoate (n-C18:0)  (periplasm)

104. Lysophospholipase L1 (2-acylglycerophosphoethanolamine, n-C18:0) (periplasm)
   1-Acyl-sn-glycero-3-phosphoethanolamine (n-C18:0) + H2O → Sn-Glycero-3-phosphoethanolamine + H+ + Octadecanoate (n-C18:0)  (periplasm)

105. Phospholipase A2 (phosphatidylethanolamine, n-C18:1) (periplasm)
   H2O + Phosphatidylethanolamine (dioctadec-11-enoyl, n-C18:1) → 1-Acyl-sn-glycero-3-phosphoethanolamine (n-C18:1) + H+ + Octadecenoate (n-C18:1)  (periplasm)

106. Lysophospholipase L1 (2-acylglycerophosphoethanolamine, n-C18:1) (periplasm)
   1-Acyl-sn-glycero-3-phosphoethanolamine (n-C18:1) + H2O → Sn-Glycero-3-phosphoethanolamine + H+ + Octadecenoate (n-C18:1)  (periplasm)

Genes: WP_028387844.1, WP_028387848.1, WP_028388194.1, WP_084273750.1, WP_028389507.1, WP_028388319.1, WP_028388148.1, WP_028387568.1, WP_035918566.1, WP_035918644.1, WP_028387760.1, WP_028388310.1, WP_028389124.1, WP_028389398.1, WP_028388604.1